Protein modification > phosphorylation > TKL protein kinase superfamily > LRR-VIII protein kinase families > protein kinase (LRR-VIII-1)
Triticum dicoccoides, MapMan bin assignment (PLAZA 5.0)

Identifier: 18.4.1.8.1
Parent bin: Protein modification > phosphorylation > TKL protein kinase superfamily > LRR-VIII protein kinase families

Genes assigned to this bin (16):
- LOC119274938 (probable leucine-rich repeat receptor-like protein kinase At5g49770)
- LOC119277397 (probable LRR receptor-like serine/threonine-protein kinase At1g06840)
- LOC119284038 (probable LRR receptor-like serine/threonine-protein kinase At1g06840)
- LOC119284220 (probable leucine-rich repeat receptor-like protein kinase At5g49770)
- LOC119337700 (probable LRR receptor-like serine/threonine-protein kinase At1g06840)
- LOC119356269 (probable leucine-rich repeat receptor-like protein kinase At5g49770)
- LOC119365446 (probable leucine-rich repeat receptor-like protein kinase At5g49770)
- TRIDC1BG050920
- TRIDC1BG051170
- TRIDC3AG011410
- TRIDC3AG049290
- TRIDC3BG055200
- TRIDC3BG055530
- TRIDC4AG018240
- TRIDC4BG031420
- TRIDC7AG015260
